One subsystem of EMBL GEMs Flaviramulus ichthyoenteri Th78, a genome-scale metabolic model of Flaviramulus ichthyoenteri Th78: 86 reactions and 24 genes.
The model file names no subsystems; reactions are grouped by the subsystem or pathway that their identifiers have in BiGG, VMH, KEGG or MetaCyc, so a group may be only a fragment of its pathway.

1. 1,2 diacylglycerol transport via flipping (periplasm to cytoplasm, n-C16:1)
   1,2-Diacyl-sn-glycerol (dihexadec-9-enoyl, n-C16:1) [periplasm] => 1,2-Diacyl-sn-glycerol (dihexadec-9-enoyl, n-C16:1) [cytosol]

2. 1,2 diacylglycerol transport via flipping (periplasm to cytoplasm, n-C18:1)
   1,2-Diacyl-sn-glycerol (dioctadec-11-enoyl, n-C18:1) [periplasm] => 1,2-Diacyl-sn-glycerol (dioctadec-11-enoyl, n-C18:1) [cytosol]

3. 2-Acyl-sn-glycero-3-phosphoethanolamine (n-C12:0) transporter via facilitated diffusion (periplasm)
   2-Acyl-sn-glycero-3-phosphoethanolamine (n-C12:0) [periplasm] => 2-Acyl-sn-glycero-3-phosphoethanolamine (n-C12:0) [cytosol]

4. 2-Acyl-sn-glycero-3-phosphoethanolamine (n-C14:0) transporter via facilitated diffusion (periplasm)
   2-Acyl-sn-glycero-3-phosphoethanolamine (n-C14:0) [periplasm] => 2-Acyl-sn-glycero-3-phosphoethanolamine (n-C14:0) [cytosol]

5. 2-Acyl-sn-glycero-3-phosphoethanolamine (n-C14:1) transporter via facilitated diffusion (periplasm)
   2-Acyl-sn-glycero-3-phosphoethanolamine (n-C14:1) [periplasm] => 2-Acyl-sn-glycero-3-phosphoethanolamine (n-C14:1) [cytosol]

6. 2-Acyl-sn-glycero-3-phosphoethanolamine (n-C16:0) transporter via facilitated diffusion (periplasm)
   2-Acyl-sn-glycero-3-phosphoethanolamine (n-C16:0) [periplasm] => 2-Acyl-sn-glycero-3-phosphoethanolamine (n-C16:0) [cytosol]

7. 2-Acyl-sn-glycero-3-phosphoethanolamine (n-C18:0) transporter via facilitated diffusion (periplasm)
   2-Acyl-sn-glycero-3-phosphoethanolamine (n-C18:0) [periplasm] => 2-Acyl-sn-glycero-3-phosphoethanolamine (n-C18:0) [cytosol]

8. 2-Acyl-sn-glycero-3-phosphoglycerol (n-C12:0) transporter via facilitated diffusion (periplasm)
   2-Acyl-sn-glycero-3-phosphoglycerol (n-C12:0) [periplasm] => 2-Acyl-sn-glycero-3-phosphoglycerol (n-C12:0) [cytosol]

9. 2-Acyl-sn-glycero-3-phosphoglycerol (n-C14:0) transporter via facilitated diffusion (periplasm)
   2-Acyl-sn-glycero-3-phosphoglycerol (n-C14:0) [periplasm] => 2-Acyl-sn-glycero-3-phosphoglycerol (n-C14:0) [cytosol]

10. 2-Acyl-sn-glycero-3-phosphoglycerol (n-C16:0) transporter via facilitated diffusion (periplasm)
   2-Acyl-sn-glycero-3-phosphoglycerol (n-C16:0) [periplasm] => 2-Acyl-sn-glycero-3-phosphoglycerol (n-C16:0) [cytosol]

11. 2-Acyl-sn-glycero-3-phosphoglycerol (n-C16:1) transporter via facilitated diffusion (periplasm)
   2-Acyl-sn-glycero-3-phosphoglycerol (n-C16:1) [periplasm] => 2-Acyl-sn-glycero-3-phosphoglycerol (n-C16:1) [cytosol]

12. H+/Isovalerate symport (periplasm)
   H+ [periplasm] + 3-Methylbutanoic acid [periplasm] => H+ [cytosol] + 3-Methylbutanoic acid [cytosol]
   Genes: WP_034046171.1

13. Na+/Isovalerate symport (periplasm)
   Sodium [periplasm] + 3-Methylbutanoic acid [periplasm] => Sodium [cytosol] + 3-Methylbutanoic acid [cytosol]
   Genes: WP_034046171.1

14. 3OXOADPt LPAREN pp RPAREN
   H+ [periplasm] + 3-Oxoadipate [periplasm] <=> H+ [cytosol] + 3-Oxoadipate [cytosol]

15. 4 hydroxyphenylacetate transport in via proton symport periplasm
   H+ [periplasm] + 4-Hydroxyphenylacetate [periplasm] => H+ [cytosol] + 4-Hydroxyphenylacetate [cytosol]

16. 5-Dehydro-D-gluconate transport via proton symport, reversible (periplasm)
   5-Dehydro-D-gluconate [periplasm] + H+ [periplasm] <=> 5-Dehydro-D-gluconate [cytosol] + H+ [cytosol]
   Genes: WP_034045181.1

17. Acetate reversible transport via proton symport (periplasm)
   Acetate [periplasm] + H+ [periplasm] <=> Acetate [cytosol] + H+ [cytosol]
   Genes: WP_034046171.1

18. Na+/Acetate symport (periplasm)
   Acetate [periplasm] + Sodium [periplasm] <=> Acetate [cytosol] + Sodium [cytosol]
   Genes: WP_034046171.1

19. L-aspartate transport in via proton symport (periplasm)
   L-Aspartate [periplasm] + H+ [periplasm] => L-Aspartate [cytosol] + H+ [cytosol]
   Genes: WP_034045219.1

20. Butyrate transport via proton symport, reversible (periplasm)
   Butyrate (n-C4:0) [periplasm] + H+ [periplasm] <=> Butyrate (n-C4:0) [cytosol] + H+ [cytosol]
   Genes: WP_034046171.1

21. Butyrate transport via sodium symport (periplasm)
   Butyrate (n-C4:0) [periplasm] + Sodium [periplasm] => Butyrate (n-C4:0) [cytosol] + Sodium [cytosol]
   Genes: WP_034046171.1

22. Catechol transport via diffusion   periplasm
   Catechol [periplasm] <=> Catechol [cytosol]

23. CO2 transporter via diffusion (periplasm)
   CO2 [periplasm] <=> CO2 [cytosol]
   Genes: none (spontaneous)

24. D-alanine transport in via proton symport (periplasm)
   D-Alanine [periplasm] + H+ [periplasm] => D-Alanine [cytosol] + H+ [cytosol]

25. D-arabinose transport via proton antiport (periplasm)
   H+ [periplasm] + D Arabinose [cytosol] => H+ [cytosol] + D Arabinose [periplasm]
   Genes: WP_034044678.1

26. Deoxy D ribose transport via proton symport periplasm
   H+ [periplasm] + Deoxyribose [periplasm] <=> H+ [cytosol] + Deoxyribose [cytosol]
   Genes: WP_034040480.1

27. Ethanol reversible transport via diffusion (periplasm)
   Ethanol [periplasm] <=> Ethanol [cytosol]
   Genes: none (spontaneous)

28. Fatty-acid--CoA ligase (isobutanoate transport via vectoral Co-A coupling)
   ATP [cytosol] + CoA [cytosol] + H+ [periplasm] + Isobutyrate [periplasm] => AMP [cytosol] + H+ [cytosol] + Diphosphate [cytosol] + Isobutyryl-CoA [cytosol]
   Genes: WP_034045170.1

29. Fatty-acid--CoA ligase (butanoate transport via vectoral Co-A coupling)
   ATP [cytosol] + CoA [cytosol] + Butyrate (n-C4:0) [periplasm] + H+ [periplasm] => AMP [cytosol] + Butanoyl-CoA [cytosol] + H+ [cytosol] + Diphosphate [cytosol]
   Genes: WP_034045170.1

30. Fatty-acid--CoA ligase (isovalerate transport via vectoral Co-A coupling)
   ATP [cytosol] + CoA [cytosol] + H+ [periplasm] + 3-Methylbutanoic acid [periplasm] => AMP [cytosol] + H+ [cytosol] + Diphosphate [cytosol] + Isovaleryl-CoA [cytosol]
   Genes: WP_034045170.1

31. Iron (II) transport via ABC system (GTP) (periplasm)
   GTP [cytosol] + H2O [cytosol] + Fe2+ [periplasm] => Fe2+ [cytosol] + GDP [cytosol] + H+ [cytosol] + Phosphate [cytosol]
   Genes: WP_034041263.1

32. Iron (III) transport via ABC system (GTP) (periplasm)
   GTP [cytosol] + H2O [cytosol] + Fe3+ [periplasm] => Fe3+ [cytosol] + GDP [cytosol] + H+ [cytosol] + Phosphate [cytosol]
   Genes: WP_034041263.1

33. Enterochelin transport (secretion)
   Enterochelin [cytosol] + H+ [periplasm] => H+ [cytosol] + Enterochelin [periplasm]
   Genes: WP_034042521.1

34. L-fucose transport via proton symport (periplasm)
   L-Fucose [periplasm] + H+ [periplasm] <=> L-Fucose [cytosol] + H+ [cytosol]
   Genes: WP_034040480.1

35. Sn-glycerol-3-phosphoglycerol transport via ABC system (periplasm)
   ATP [cytosol] + H2O [cytosol] + Glycerophosphoglycerol [periplasm] => ADP [cytosol] + Glycerophosphoglycerol [cytosol] + H+ [cytosol] + Phosphate [cytosol]

36. D-galacturonate transport via proton symport, reversible (periplasm)
   D-Galacturonate [periplasm] + H+ [periplasm] <=> D-Galacturonate [cytosol] + H+ [cytosol]
   Genes: WP_034045664.1

37. D-gluconate transport via proton symport, reversible (periplasm)
   D-Gluconate [periplasm] + H+ [periplasm] <=> D-Gluconate [cytosol] + H+ [cytosol]
   Genes: WP_034045181.1

38. D-glucose transport in via proton symport (periplasm)
   D-Glucose [periplasm] + H+ [periplasm] => D-Glucose [cytosol] + H+ [cytosol]
   Genes: WP_034044682.1

39. D-glucuronate transport via proton symport, reversible (periplasm)
   D-Glucuronate [periplasm] + H+ [periplasm] <=> D-Glucuronate [cytosol] + H+ [cytosol]
   Genes: WP_034045664.1

40. L-glutamate transport via proton symport, reversible (periplasm)
   L-Glutamate [periplasm] + H+ [periplasm] <=> L-Glutamate [cytosol] + H+ [cytosol]
   Genes: WP_034045219.1

41. Glycerol-3-phosphate : phosphate antiporter (periplasm)
   Phosphate [cytosol] + Glycerol 3-phosphate [periplasm] => Glycerol 3-phosphate [cytosol] + Phosphate [periplasm]

42. Glycerol transport via channel (periplasm)
   Glycerol [cytosol] <=> Glycerol [periplasm]
   Genes: none (spontaneous)

43. H2O transport via diffusion (periplasm)
   H2O [periplasm] <=> H2O [cytosol]
   Genes: WP_034040392.1 or WP_034044389.1 (can also be spontaneous)

44. Hydrogen transport diffusion (periplasm)
   H2 [periplasm] <=> H2 [cytosol]
   Genes: none (spontaneous)

45. L-idonate transport via proton symport, reversible (periplasm), EC 3.6.3
   H+ [periplasm] + L-Idonate [periplasm] <=> H+ [cytosol] + L-Idonate [cytosol]
   Genes: WP_034045181.1

46. L-isoleucine reversible transport via proton symport (periplasm)
   H+ [periplasm] + L-Isoleucine [periplasm] <=> H+ [cytosol] + L-Isoleucine [cytosol]
   Genes: WP_034041988.1

47. Na+/myo-inositol symporter (periplasm)
   Myo-Inositol [periplasm] + Sodium [periplasm] => Myo-Inositol [cytosol] + Sodium [cytosol]
   Genes: WP_034044693.1

48. KDO(2)-lipid IV A transport via ABC system (periplasm)
   ATP [cytosol] + H2O [cytosol] + KDO(2)-lipid IV(A) [cytosol] => ADP [cytosol] + H+ [cytosol] + Phosphate [cytosol] + KDO(2)-lipid IV(A) [periplasm]
   Genes: WP_034044002.1 or WP_034044211.1

49. L-alanyl-D-glutamate transport in via proton symport (periplasm)
   L-alanine-D-glutamate [periplasm] + H+ [periplasm] => L-alanine-D-glutamate [cytosol] + H+ [cytosol]
   Genes: WP_034041445.1 or WP_034041448.1

50. L-alanyl-L-glutamate transport in via proton symport (periplasm)
   L-alanine-L-glutamate [periplasm] + H+ [periplasm] => L-alanine-L-glutamate [cytosol] + H+ [cytosol]
   Genes: WP_034041445.1 or WP_034041448.1

51. L-leucine reversible transport via proton symport (periplasm)
   H+ [periplasm] + L-Leucine [periplasm] <=> H+ [cytosol] + L-Leucine [cytosol]
   Genes: WP_034041988.1

52. Melibiose transport in via symport (periplasm)
   H+ [periplasm] + Melibiose [periplasm] => H+ [cytosol] + Melibiose [cytosol]
   Genes: WP_034044672.1

53. Methanol reversible transport via diffusion (periplasm)
   Methanol [periplasm] <=> Methanol [cytosol]
   Genes: none (spontaneous)

54. Manganese (Mn+2) transport in via proton symport (periplasm)
   H+ [periplasm] + Mn2+ [periplasm] => H+ [cytosol] + Mn2+ [cytosol]
   Genes: WP_081997705.1

55. NMN permease (periplasm)
   NMN [periplasm] => NMN [cytosol]
   Genes: WP_034041937.1

56. Oxalate:Formate antiporter (periplasm)
   Formate [cytosol] + Oxalate [periplasm] <=> Oxalate [cytosol] + Formate [periplasm]

57. Phosphatidate transport via ABC system (n-C12:0, periplasm)
   ATP [cytosol] + H2O [cytosol] + 1,2-didodecanoyl-sn-glycerol 3-phosphate [cytosol] => ADP [cytosol] + H+ [cytosol] + Phosphate [cytosol] + 1,2-didodecanoyl-sn-glycerol 3-phosphate [periplasm]
   Genes: WP_034044002.1 or WP_034044211.1

58. Phosphatidate transport via ABC system (n-C14:0, periplasm)
   ATP [cytosol] + H2O [cytosol] + 1,2-ditetradecanoyl-sn-glycerol 3-phosphate [cytosol] => ADP [cytosol] + H+ [cytosol] + Phosphate [cytosol] + 1,2-ditetradecanoyl-sn-glycerol 3-phosphate [periplasm]
   Genes: WP_034044002.1 or WP_034044211.1

59. Phosphatidate transport via ABC system (n-C16:0, periplasm)
   ATP [cytosol] + H2O [cytosol] + 1,2-dihexadecanoyl-sn-glycerol 3-phosphate [cytosol] => ADP [cytosol] + H+ [cytosol] + Phosphate [cytosol] + 1,2-dihexadecanoyl-sn-glycerol 3-phosphate [periplasm]
   Genes: WP_034044002.1 or WP_034044211.1

60. Phosphatidate transport via ABC system (n-C16:1, periplasm)
   ATP [cytosol] + H2O [cytosol] + 1,2-dihexadec-9-enoyl-sn-glycerol 3-phosphate [cytosol] => ADP [cytosol] + H+ [cytosol] + Phosphate [cytosol] + 1,2-dihexadec-9-enoyl-sn-glycerol 3-phosphate [periplasm]
   Genes: WP_034044002.1 or WP_034044211.1

61. Phosphatidate transport via ABC system (n-C18:0, periplasm)
   ATP [cytosol] + H2O [cytosol] + 1,2-dioctadecanoyl-sn-glycerol 3-phosphate [cytosol] => ADP [cytosol] + H+ [cytosol] + Phosphate [cytosol] + 1,2-dioctadecanoyl-sn-glycerol 3-phosphate [periplasm]
   Genes: WP_034044002.1 or WP_034044211.1

62. Phosphatidate transport via ABC system (n-C18:1, periplasm)
   ATP [cytosol] + H2O [cytosol] + 1,2-dioctadec-11-enoyl-sn-glycerol 3-phosphate [cytosol] => ADP [cytosol] + H+ [cytosol] + Phosphate [cytosol] + 1,2-dioctadec-11-enoyl-sn-glycerol 3-phosphate [periplasm]
   Genes: WP_034044002.1 or WP_034044211.1

63. Phenylacetic acid transport via sodium symport MSF
   Sodium [periplasm] + Phenylacetic acid [periplasm] <=> Sodium [cytosol] + Phenylacetic acid [cytosol]

64. Phosphatidylethanolamine transport via ABC system (n-C12:0, periplasm)
   ATP [cytosol] + H2O [cytosol] + Phosphatidylethanolamine (didodecanoyl, n-C12:0) [cytosol] => ADP [cytosol] + H+ [cytosol] + Phosphate [cytosol] + Phosphatidylethanolamine (didodecanoyl, n-C12:0) [periplasm]
   Genes: WP_034044002.1 or WP_034044211.1

65. Phosphatidylethanolamine transport via ABC system (n-C14:0, periplasm)
   ATP [cytosol] + H2O [cytosol] + Phosphatidylethanolamine (ditetradecanoyl, n-C14:0) [cytosol] => ADP [cytosol] + H+ [cytosol] + Phosphate [cytosol] + Phosphatidylethanolamine (ditetradecanoyl, n-C14:0) [periplasm]
   Genes: WP_034044002.1 or WP_034044211.1

66. Phosphatidylethanolamine transport via ABC system (n-C14:1, periplasm)
   ATP [cytosol] + H2O [cytosol] + Phosphatidylethanolamine (ditetradec-7-enoyl, n-C14:1) [cytosol] => ADP [cytosol] + H+ [cytosol] + Phosphate [cytosol] + Phosphatidylethanolamine (ditetradec-7-enoyl, n-C14:1) [periplasm]
   Genes: WP_034044002.1 or WP_034044211.1

67. Phosphatidylethanolamine transport via ABC system (n-C16:0, periplasm)
   ATP [cytosol] + H2O [cytosol] + Phosphatidylethanolamine (dihexadecanoyl, n-C16:0) [cytosol] => ADP [cytosol] + H+ [cytosol] + Phosphate [cytosol] + Phosphatidylethanolamine (dihexadecanoyl, n-C16:0) [periplasm]
   Genes: WP_034044002.1 or WP_034044211.1

68. Phosphatidylethanolamine transport via ABC system (n-C16:1, periplasm)
   ATP [cytosol] + H2O [cytosol] + Phosphatidylethanolamine (dihexadec-9enoyl, n-C16:1) [cytosol] => ADP [cytosol] + H+ [cytosol] + Phosphate [cytosol] + Phosphatidylethanolamine (dihexadec-9enoyl, n-C16:1) [periplasm]
   Genes: WP_034044002.1 or WP_034044211.1

69. Phosphatidylethanolamine transport via ABC system (n-C18:0, periplasm)
   ATP [cytosol] + H2O [cytosol] + Phosphatidylethanolamine (dioctadecanoyl, n-C18:0) [cytosol] => ADP [cytosol] + H+ [cytosol] + Phosphate [cytosol] + Phosphatidylethanolamine (dioctadecanoyl, n-C18:0) [periplasm]
   Genes: WP_034044002.1 or WP_034044211.1

70. Phosphatidylethanolamine transport via ABC system (n-C18:1, periplasm)
   ATP [cytosol] + H2O [cytosol] + Phosphatidylethanolamine (dioctadec-11-enoyl, n-C18:1) [cytosol] => ADP [cytosol] + H+ [cytosol] + Phosphate [cytosol] + Phosphatidylethanolamine (dioctadec-11-enoyl, n-C18:1) [periplasm]
   Genes: WP_034044002.1 or WP_034044211.1

71. Phosphatidylglycerol transport via ABC system (n-C12:0, periplasm)
   ATP [cytosol] + H2O [cytosol] + Phosphatidylglycerol (didodecanoyl, n-C12:0) [cytosol] => ADP [cytosol] + H+ [cytosol] + Phosphate [cytosol] + Phosphatidylglycerol (didodecanoyl, n-C12:0) [periplasm]
   Genes: WP_034044002.1 or WP_034044211.1

72. Phosphatidylglycerol transport via ABC system (n-C14:0, periplasm)
   ATP [cytosol] + H2O [cytosol] + Phosphatidylglycerol (ditetradecanoyl, n-C14:0) [cytosol] => ADP [cytosol] + H+ [cytosol] + Phosphate [cytosol] + Phosphatidylglycerol (ditetradecanoyl, n-C14:0) [periplasm]
   Genes: WP_034044002.1 or WP_034044211.1

73. Phosphatidylglycerol transport via ABC system (n-C16:0, periplasm)
   ATP [cytosol] + H2O [cytosol] + Phosphatidylglycerol (dihexadecanoyl, n-C16:0) [cytosol] => ADP [cytosol] + H+ [cytosol] + Phosphate [cytosol] + Phosphatidylglycerol (dihexadecanoyl, n-C16:0) [periplasm]
   Genes: WP_034044002.1 or WP_034044211.1

74. Phosphatidylglycerol transport via ABC system (n-C16:1, periplasm)
   ATP [cytosol] + H2O [cytosol] + Phosphatidylglycerol (dihexadec-9-enoyl, n-C16:1) [cytosol] => ADP [cytosol] + H+ [cytosol] + Phosphate [cytosol] + Phosphatidylglycerol (dihexadec-9-enoyl, n-C16:1) [periplasm]
   Genes: WP_034044002.1 or WP_034044211.1

75. Phosphatidylglycerophosphate transport via ABC system (n-C16:1, periplasm)
   ATP [cytosol] + H2O [cytosol] + Phosphatidylglycerophosphate (dihexadec-9-enoyl, n-C16:1) [cytosol] => ADP [cytosol] + H+ [cytosol] + Phosphate [cytosol] + Phosphatidylglycerophosphate (dihexadec-9-enoyl, n-C16:1) [periplasm]
   Genes: WP_034044002.1 or WP_034044211.1

76. Phosphatidylglycerophosphate transport via ABC system (n-C18:1, periplasm)
   ATP [cytosol] + H2O [cytosol] + Phosphatidylglycerophosphate (dioctadec-11-enoyl, n-C18:1) [cytosol] => ADP [cytosol] + H+ [cytosol] + Phosphate [cytosol] + Phosphatidylglycerophosphate (dioctadec-11-enoyl, n-C18:1) [periplasm]
   Genes: WP_034044002.1 or WP_034044211.1

77. Inorganic diphosphatase (one proton translocation) (periplasm), EC 3.6.1.1
   H2O [cytosol] + Diphosphate [cytosol] => 2 Phosphate [cytosol] + H+ [periplasm]
   Genes: WP_034043167.1

78. H+/Propionate symporter (periplasm)
   H+ [periplasm] + Propionate (n-C3:0) [periplasm] => H+ [cytosol] + Propionate (n-C3:0) [cytosol]
   Genes: WP_034046171.1

79. Na+/Propionate symporter (periplasm)
   Sodium [periplasm] + Propionate (n-C3:0) [periplasm] => Sodium [cytosol] + Propionate (n-C3:0) [cytosol]
   Genes: WP_034046171.1

80. L-Prolinylglycine (Pro-Gly) transport via ABC system (periplasm)
   ATP [cytosol] + H2O [cytosol] + L-Prolinylglycine [periplasm] => ADP [cytosol] + H+ [cytosol] + Phosphate [cytosol] + L-Prolinylglycine [cytosol]

81. Putrescine transport via ABC system (periplasm), EC 3.6.3.31
   ATP [cytosol] + H2O [cytosol] + Putrescine [periplasm] => ADP [cytosol] + H+ [cytosol] + Phosphate [cytosol] + Putrescine [cytosol]
   Genes: WP_034044736.1

82. Pyruvate reversible transport via proton symport (periplasm)
   H+ [periplasm] + Pyruvate [periplasm] <=> H+ [cytosol] + Pyruvate [cytosol]
   Genes: WP_034046171.1

83. Pyruvate transport via sodium symport
   Sodium [periplasm] + Pyruvate [periplasm] => Sodium [cytosol] + Pyruvate [cytosol]
   Genes: WP_034046171.1

84. Salmochelin SX facilitated transport periplasm
   Salmochelin-SX [periplasm] <=> Salmochelin-SX [cytosol]

85. L-valine reversible transport via proton symport (periplasm)
   H+ [periplasm] + L-Valine [periplasm] <=> H+ [cytosol] + L-Valine [cytosol]
   Genes: WP_034041988.1

86. D-xylose transport in via proton symport (periplasm)
   H+ [periplasm] + D-Xylose [periplasm] => H+ [cytosol] + D-Xylose [cytosol]
   Genes: WP_034043704.1 or WP_034044682.1

Genes: WP_034046171.1, WP_034045181.1, WP_034045219.1, WP_034044678.1, WP_034040480.1, WP_034045170.1, WP_034041263.1, WP_034042521.1, WP_034045664.1, WP_034044682.1, WP_034040392.1, WP_034044389.1, WP_034041988.1, WP_034044693.1, WP_034044002.1, WP_034044211.1, WP_034041445.1, WP_034041448.1, WP_034044672.1, WP_081997705.1, WP_034041937.1, WP_034043167.1, WP_034044736.1, WP_034043704.1

Subsystem: Transport, Inner Membrane